# Tp2g29480 targets

Organism: Thellungiella parvula
Source: PlantRegMap
Method: promoter motif matches that lie in conserved elements or pass the FunTFBS conservation filter

Targets with a functional binding site (FunTFBS) (120):
Tp1g03670, Tp6g17990, Tp6g28120, Tp7g16360, Tp2g21460, Tp7g20280, Tp3g00560, Tp7g30200, Tp7g14360, Tp5g31310, Tp4g19940, Tp6g36160, Tp1g17730, Tp3g01770, Tp1g13790, Tp1g25990, Tp4g24690, Tp6g20690, Tp3g07740, Tp4g01460, Tp5g15180, Tp1g28560, Tp5g30780, Tp2g06100, Tp1g24710,
Tp7g31730, Tp1g04630, Tp1g38270, Tp6g01350, Tp6g17320, Tp4g13880, Tp5g28650, Tp3g08830, Tp7g18490, Tp4g26680, Tp5g08510, Tp6g34860, Tp5g27260, Tp6g01880, Tp5g28380, Tp5g35170, Tp1g04680, Tp7g31240, Tp1g16450, Tp7g31350, Tp2g28030, Tp6g33390, Tp1g08390, Tp5g09480, Tp7g32110,
Tp3g15800, Tp7g16100, Tp3g09760, Tp1g15400, Tp4g18450, Tp5g08400, Tp1g09540, Tp2g13940, Tp5g07630, Tp5g35980, Tp6g37660, Tp4g11270, Tp7g00530, Tp7g22230, Tp6g37210, Tp5g06100, Tp7g23580, Tp6g37650, Tp6g35640, Tp7g22830, Tp5g36040, Tp7g28890, Tp1g32760, Tp3g11340, Tp1g26320,
Tp2g02780, Tp7g18480, Tp1g19010, Tp3g30170, Tp2g16080, Tp1g01340, Tp3g19740, Tp6g14530, Tp2g26500, Tp5g26500, Tp5g04910, Tp3g22730, Tp1g07060, Tp7g25690, Tp1g07820, Tp7g06200, Tp2g01580, Tp4g21250, Tp5g04080, Tp3g32990, Tp1g36840, Tp7g27950, Tp4g13150, Tp3g02270, Tp2g25830,
Tp1g18190, Tp7g01380, Tp6g20090, Tp6g40490, Tp2g15140, Tp3g04970, Tp3g19170, Tp5g11130, Tp5g08290, Tp1g09050, Tp7g25960, Tp1g30590, Tp1g14430, Tp6g17980, Tp1g07480, Tp5g03690, Tp6g05410, Tp5g02960, Tp7g23540, Tp1g35860

Targets with a motif in a conserved element (470):
Tp7g37130, Tp5g11730, Tp2g30450, Tp7g10090, Tp7g24230, Tp3g16550, Tp4g23090, Tp1g18280, Tp5g32640, Tp6g31750, Tp2g16520, Tp5g14720, Tp5g29140, Tp1g13360, Tp6g03020, Tp4g20300, Tp5g04380, Tp3g28220, Tp5g01790, Tp4g05180, Tp2g21890, Tp1g27100, Tp5g04220, Tp5g26380, Tp3g01330,
Tp6g25330, Tp4g21150, Tp6g16000, Tp5g00150, Tp5g13290, Tp3g05220, Tp3g21120, Tp5g25060, Tp7g12200, Tp6g02410, Tp1g08040, Tp2g19390, Tp5g17930, Tp1g37070, Tp3g07800, Tp6g37050, Tp4g24890, Tp5g07040, Tp1g37780, Tp6g24730, Tp6g08400, Tp6g03350, Tp6g39700, Tp7g35690, Tp3g06570,
Tp7g23720, Tp6g19710, Tp5g07730, Tp5g28270, Tp5g35220, Tp5g04830, Tp5g19910, Tp6g02850, Tp4g13680, Tp1g28510, Tp7g35120, Tp7g11500, Tp1g27210, Tp1g19030, Tp3g32240, Tp4g20890, Tp1g27980, Tp4g19980, Tp1g10820, Tp3g03250, Tp3g28400, Tp1g33770, Tp5g01570, Tp5g35530, Tp6g12400,
Tp7g33700, Tp4g24330, Tp4g15760, Tp4g13390, Tp5g14550, Tp7g24700, Tp5g31290, Tp5g06990, Tp4g17910, Tp3g17880, Tp7g25060, Tp6g40460, Tp5g06080, Tp6g31350, Tp3g02720, Tp1g27680, Tp1g39060, Tp7g15570, Tp3g18030, Tp3g16730, Tp1g23420, Tp6g02820, Tp3g22970, Tp6g23270, Tp3g18060,
Tp4g27550, Tp4g05980, Tp7g03070, Tp6g13280, Tp3g15210, Tp7g12310, Tp1g19270, Tp2g15800, Tp3g01270, Tp6g22790, Tp1g41480, Tp1g06900, Tp1g13220, Tp1g24780, Tp7g34320, Tp3g15510, Tp7g17890, Tp5g34250, Tp5g29890, Tp4g19560, Tp1g02700, Tp4g00780, Tp1g00090, Tp3g21420, Tp4g00470,
Tp2g14490, Tp3g10740, Tp4g22020, Tp6g39080, Tp3g17680, Tp6g26600, Tp4g14020, Tp1g17870, Tp3g07960, Tp1g08320, Tp4g28310, Tp4g23870, Tp1g11290, Tp7g17880, Tp7g35430, Tp6g38960, Tp5g28790, Tp7g14760, Tp6g39720, Tp5g35090, Tp4g24410, Tp6g01660, Tp5g05020, Tp3g08990, Tp2g21240,
Tp1g10700, Tp7g28720, Tp7g31070, Tp6g08980, Tp1g14580, Tp4g09380, Tp3g31360, Tp6g20570, Tp4g17780, Tp1g00540, Tp2g16350, Tp3g10680, Tp3g20360, Tp5g30510, Tp2g12390, Tp7g35550, Tp2g12680, Tp1g29390, Tp3g04880, Tp3g10730, Tp2g00100, Tp4g26490, Tp5g07610, Tp2g14520, Tp1g28360,
Tp3g00430, Tp4g15270, Tp1g28550, Tp6g07560, Tp6g16230, Tp1g34120, Tp6g03920, Tp6g22590, Tp2g22740, Tp4g04310, Tp5g16230, Tp6g39450, Tp2g11240, Tp1g35530, Tp1g30140, Tp2g22840, Tp3g08960, Tp5g10140, Tp5g10000, Tp2g29150, Tp6g15120, Tp2g28510, Tp5g34340, Tp4g21640, Tp1g39070,
Tp1g19260, Tp3g31380, Tp3g29240, Tp4g23100, Tp1g01710, Tp5g15750, Tp5g12980, Tp4g02790, Tp3g16280, Tp4g18380, Tp1g00790, Tp5g05800, Tp6g23520, Tp7g36700, Tp2g30400, Tp5g00360, Tp5g01250, Tp7g32410, Tp5g25780, Tp3g11700, Tp6g12580, Tp5g33780, Tp7g36160, Tp6g19900, Tp1g27600,
Tp3g11900, Tp5g33720, Tp4g01640, Tp1g07360, Tp7g33480, Tp5g08530, Tp6g13730, Tp5g00890, Tp6g33240, Tp1g20870, Tp3g17280, Tp6g22690, Tp1g26980, Tp4g22250, Tp6g40800, Tp6g27270, Tp4g29170, Tp4g14830, Tp3g02140, Tp5g29600, Tp3g19320, Tp5g09300, Tp5g08470, Tp3g33550, Tp2g12400,
Tp6g18910, Tp3g06480, Tp7g13990, Tp7g35870, Tp2g30140, Tp2g04520, Tp6g30460, Tp2g25670, Tp4g13920, Tp7g05120, Tp5g24170, Tp2g21880, Tp6g31970, Tp1g12120, Tp7g00120, Tp2g24590, Tp2g22990, Tp4g29060, Tp6g24200, Tp6g38810, Tp6g08390, Tp4g15890, Tp6g26850, Tp3g18830, Tp7g17900,
Tp6g23260, Tp3g10180, Tp1g36630, Tp1g21690, Tp6g19600, Tp6g27940, Tp1g28240, Tp6g31830, Tp3g03710, Tp6g36860, Tp4g18200, Tp7g19300, Tp7g24870, Tp1g38320, Tp5g04150, Tp5g34500, Tp6g21960, Tp4g29050, Tp5g31250, Tp1g16900, Tp3g03290, Tp1g02850, Tp6g40890, Tp6g16870, Tp5g29490,
Tp3g01140, Tp4g13690, Tp3g05820, Tp3g13460, Tp1g40300, Tp6g31430, Tp2g19360, Tp5g35840, Tp6g36060, Tp1g03920, Tp3g05000, Tp6g08030, Tp3g04070, Tp1g38770, Tp3g17420, Tp6g23760, Tp6g35720, Tp6g35760, Tp2g28800, Tp2g22070, Tp1g38610, Tp1g12940, Tp6g18520, Tp1g34200, Tp3g10120,
Tp1g41820, Tp6g32120, Tp4g22300, Tp6g19910, Tp1g04610, Tp4g15950, Tp2g20720, Tp3g01340, Tp5g00460, Tp6g38180, Tp6g14600, Tp5g04740, Tp5g26710, Tp1g41840, Tp4g15940, Tp1g21790, Tp3g10020, Tp6g32590, Tp4g26240, Tp6g27770, Tp3g21780, Tp6g16390, Tp4g27350, Tp7g03540, Tp5g25200,
Tp5g12900, Tp3g04100, Tp1g40290, Tp1g41050, Tp7g16370, Tp7g24940, Tp1g30640, Tp3g09420, Tp5g02150, Tp4g17690, Tp5g31240, Tp1g14870, Tp3g10440, Tp3g11670, Tp5g14300, Tp5g11810, Tp5g12670, Tp5g12710, Tp2g16770, Tp5g23540, Tp4g02090, Tp6g07700, Tp2g00970, Tp6g22800, Tp1g19140,
Tp1g23640, Tp2g01460, Tp6g27470, Tp5g28750, Tp5g34120, Tp1g08030, Tp6g25040, Tp3g01660, Tp3g02710, Tp3g03220, Tp7g14330, Tp2g18250, Tp5g32390, Tp4g20000, Tp5g00030, Tp3g08660, Tp3g16840, Tp3g13780, Tp7g27630, Tp6g25750, Tp1g12510, Tp2g10330, Tp1g38760, Tp3g07190, Tp1g12390,
Tp7g28270, Tp7g32200, Tp3g16230, Tp4g04680, Tp2g08590, Tp7g16750, Tp5g08380, Tp6g17150, Tp1g24670, Tp5g00420, Tp6g31760, Tp2g05090, Tp6g33980, Tp2g26860, Tp6g31040, Tp5g35930, Tp5g02280, Tp3g06840, Tp5g26790, Tp7g22220, Tp5g35080, Tp4g15110, Tp2g30600, Tp4g14920, Tp6g37320,
Tp1g39900, Tp6g25840, Tp2g14010, Tp5g03730, Tp3g09130, Tp6g40910, Tp6g39170, Tp4g19590, Tp3g24070, Tp5g13430, Tp3g28570, Tp2g30550, Tp3g00820, Tp2g27800, Tp1g02950, Tp6g25120, Tp5g12890, Tp7g30820, Tp3g00180, Tp1g38150, Tp5g03060, Tp1g00020, Tp7g06570, Tp1g22570, Tp2g29450,
Tp1g19280, Tp1g16660, Tp1g34500, Tp5g07550, Tp6g25360, Tp6g26840, Tp1g08330, Tp6g17520, Tp6g22370, Tp6g31890, Tp6g29230, Tp3g23320, Tp1g41460, Tp1g07780, Tp5g34480, Tp3g17670, Tp5g33270, Tp5g08420, Tp2g22980, Tp5g28490
